Valine, leucine and isoleucine degradation - Terrilactibacillus sp. S3-3
KEGG pathway tei00280
Organism: Terrilactibacillus sp. S3-3 (Prokaryotes > Bacteria > Bacilli > Terrilactibacillus)
Derived from the reference map by orthology, which does not show that the pathway is active here.
Only part of this genome's gene assignments is listed here.
Class: Metabolism > Amino acid metabolism

Reactions
* 4-Methyl-2-oxopentanoate + Thiamin diphosphate => 3-Methyl-1-hydroxybutyl-ThPP. 4-Methyl-2-oxopentanoate + Thiamin diphosphate <=> 3-Methyl-1-hydroxybutyl-ThPP + CO2 (R07601, EC 1.2.4.4). Catalysed by 2-oxoisovalerate dehydrogenase E1 component subunit beta: QS257_10055.
* 3-Methyl-1-hydroxybutyl-ThPP + Enzyme N6-(lipoyl)lysine <=> [Dihydrolipoyllysine-residue (2-methylpropanoyl)transferase] S-(3-methylbutanoyl)dihydrolipoyllysine + Thiamin diphosphate (R07602, EC 1.2.4.4). Catalysed by 2-oxoisovalerate dehydrogenase E1 component subunit beta: QS257_10055.
* (S)-3-Hydroxy-3-methylglutaryl-CoA => Acetoacetate. (S)-3-Hydroxy-3-methylglutaryl-CoA <=> Acetyl-CoA + Acetoacetate (R01360, EC 4.1.3.4). Catalysed by hydroxymethylglutaryl-CoA lyase: QS257_11250.
* 3-Methyl-2-oxobutanoic acid + Thiamin diphosphate => 2-Methyl-1-hydroxypropyl-ThPP. 3-Methyl-2-oxobutanoic acid + Thiamin diphosphate <=> 2-Methyl-1-hydroxypropyl-ThPP + CO2 (R07599, EC 1.2.4.4). Catalysed by 2-oxoisovalerate dehydrogenase E1 component subunit beta: QS257_10055.
* 2-Methyl-1-hydroxypropyl-ThPP + Enzyme N6-(lipoyl)lysine <=> [Dihydrolipoyllysine-residue (2-methylpropanoyl)transferase] S-(2-methylpropanoyl)dihydrolipoyllysine + Thiamin diphosphate (R07600, EC 1.2.4.4). Catalysed by 2-oxoisovalerate dehydrogenase E1 component subunit beta: QS257_10055.
* (S)-3-Methyl-2-oxopentanoic acid + Thiamin diphosphate => 2-Methyl-1-hydroxybutyl-ThPP. (S)-3-Methyl-2-oxopentanoic acid + Thiamin diphosphate <=> 2-Methyl-1-hydroxybutyl-ThPP + CO2 (R07603, EC 1.2.4.4). Catalysed by 2-oxoisovalerate dehydrogenase E1 component subunit beta: QS257_10055.
* Enzyme N6-(lipoyl)lysine + 2-Methyl-1-hydroxybutyl-ThPP => [Dihydrolipoyllysine-residue (2-methylpropanoyl)transferase] S-(2-methylbutanoyl)dihydrolipoyllysine + Thiamin diphosphate. 2-Methyl-1-hydroxybutyl-ThPP + Enzyme N6-(lipoyl)lysine <=> [Dihydrolipoyllysine-residue (2-methylpropanoyl)transferase] S-(2-methylbutanoyl)dihydrolipoyllysine + Thiamin diphosphate (R07604, EC 1.2.4.4). Catalysed by 2-oxoisovalerate dehydrogenase E1 component subunit beta: QS257_10055.
* 2-Methylacetoacetyl-CoA => Propanoyl-CoA + Acetyl-CoA. Propanoyl-CoA + Acetyl-CoA <=> CoA + 2-Methylacetoacetyl-CoA (R00927, EC 2.3.1.16). Catalysed by acetyl-CoA acyltransferase: QS257_15945.
* Acetyl-CoA <=> Acetoacetyl-CoA. 2 Acetyl-CoA <=> CoA + Acetoacetyl-CoA (R00238, EC 2.3.1.16, 2.3.1.9). Catalysed by acetyl-CoA C-acetyltransferase: QS257_00210, QS257_17215; acetyl-CoA acyltransferase: QS257_15945.
* (S)-3-Hydroxyisobutyrate <=> (S)-Methylmalonate semialdehyde. (S)-3-Hydroxyisobutyrate + NAD+ <=> (S)-Methylmalonate semialdehyde + NADH + H+ (R05066, EC 1.1.1.31). Catalysed by 3-hydroxyisobutyrate dehydrogenase: QS257_17315.
* (S)-Methylmalonate semialdehyde => Methylmalonate. (S)-Methylmalonate semialdehyde + NAD+ + H2O <=> Methylmalonate + NADH + H+ (R03869, EC 1.2.1.3). Catalysed by aldehyde dehydrogenase (NAD+): QS257_04110.
* Acetoacetate <=> Acetoacetyl-CoA. Succinyl-CoA + Acetoacetate <=> Succinate + Acetoacetyl-CoA (R00410, EC 2.8.3.5). Catalysed by 3-oxoacid CoA-transferase subunit A: QS257_11300.
* 2-Methyl-3-oxopropanoate => Propanoyl-CoA. 2-Methyl-3-oxopropanoate + CoA + NAD+ <=> Propanoyl-CoA + CO2 + NADH + H+ (R00922, EC 1.2.1.27). Catalysed by malonate-semialdehyde dehydrogenase (acetylating) / methylmalonate-semialdehyde dehydrogenase: QS257_02340.
